# RNA biosynthesis > RNA polymerase II-dependent transcription > transcription co-activation > TFIId complex

Organism: Trifolium pratense
Source: MapMan bin assignment (PLAZA 5.0)

RNA biosynthesis > RNA polymerase II-dependent transcription > transcription co-activation > TFIId complex > TATA-box-binding component (2):
TPR.G19738 TPR.G4990

RNA biosynthesis > RNA polymerase II-dependent transcription > transcription co-activation > TFIId complex > component TAF15 (1):
TPR.G21570

RNA biosynthesis > RNA polymerase II-dependent transcription > transcription co-activation > TFIId complex > component HAF/TAF1 (1):
- TPR.G17275

RNA biosynthesis > RNA polymerase II-dependent transcription > transcription co-activation > TFIId complex > component TAF2 (1):
- TPR.G26791

RNA biosynthesis > RNA polymerase II-dependent transcription > transcription co-activation > TFIId complex > component TAF4 (3):
- TPR.G2904
- TPR.G33705
- TPR.G35644

RNA biosynthesis > RNA polymerase II-dependent transcription > transcription co-activation > TFIId complex > component TAF7 (2):
- TPR.G24159
- TPR.G14697

RNA biosynthesis > RNA polymerase II-dependent transcription > transcription co-activation > TFIId complex > component TAF8 (3):
- TPR.G33428
- TPR.G29039
- TPR.G26089

RNA biosynthesis > RNA polymerase II-dependent transcription > transcription co-activation > TFIId complex > component TAF11 (4):
TPR.G20312, TPR.G36214, TPR.G30192, TPR.G20753

RNA biosynthesis > RNA polymerase II-dependent transcription > transcription co-activation > TFIId complex > component SPT3/TAF13 (1):
TPR.G19757

RNA biosynthesis > RNA polymerase II-dependent transcription > transcription co-activation > TFIId complex > component TAF14 (2):
TPR.G18196, TPR.G23765

Identifier: 15.3.4.2
Parent bin: RNA biosynthesis > RNA polymerase II-dependent transcription > transcription co-activation
Child terms with annotated genes: RNA biosynthesis > RNA polymerase II-dependent transcription > transcription co-activation > TFIId complex > TATA-box-binding component (2); RNA biosynthesis > RNA polymerase II-dependent transcription > transcription co-activation > TFIId complex > component TAF15 (1); RNA biosynthesis > RNA polymerase II-dependent transcription > transcription co-activation > TFIId complex > component HAF/TAF1 (1); RNA biosynthesis > RNA polymerase II-dependent transcription > transcription co-activation > TFIId complex > component TAF2 (1); RNA biosynthesis > RNA polymerase II-dependent transcription > transcription co-activation > TFIId complex > component TAF4 (3); RNA biosynthesis > RNA polymerase II-dependent transcription > transcription co-activation > TFIId complex > component TAF7 (2); RNA biosynthesis > RNA polymerase II-dependent transcription > transcription co-activation > TFIId complex > component TAF8 (3); RNA biosynthesis > RNA polymerase II-dependent transcription > transcription co-activation > TFIId complex > component TAF11 (4); RNA biosynthesis > RNA polymerase II-dependent transcription > transcription co-activation > TFIId complex > component SPT3/TAF13 (1); RNA biosynthesis > RNA polymerase II-dependent transcription > transcription co-activation > TFIId complex > component TAF14 (2)
